Organism: Volvox carteri f. nagariensis. Proteins placed by automatic annotation (unreviewed entries).

Other members. Genes: VOLCADRAFT_80405 (D8TR42)

Pathway: beta-alanine biosynthesis (amino-acid biosynthesis) in Volvox carteri f. nagariensis.
